Organism: Halobacillus faecis. Proteins placed by automatic annotation (unreviewed entries).

Sub-pathway: iminoaspartate from L-aspartate (oxidase route)
Step 1 of 1: L-aspartate oxidase (EC 1.4.3.16). Genes: nadB (HFA01_32900, A0A511WXL3)
  L-aspartate + O2 = iminosuccinate + H2O2 [RHEA:25876]

Sub-pathway: nicotinate D-ribonucleotide from nicotinate
Step 1 of 1: nicotinate phosphoribosyltransferase (EC 6.3.4.21); nicotinate-nucleotide diphosphorylase (carboxylating) (EC 2.4.2.19). Genes: HFA01_00290 (A0A511WKW6)
  5-phospho-alpha-D-ribose 1-diphosphate + nicotinate + ATP + H2O = nicotinate beta-D-ribonucleotide + ADP + phosphate + diphosphate [RHEA:36163]
  nicotinate beta-D-ribonucleotide + CO2 + diphosphate = quinolinate + 5-phospho-alpha-D-ribose 1-diphosphate + 2 H(+) [RHEA:12733]

Sub-pathway: quinolinate from L-kynurenine
Step 2 of 3: kynureninase (EC 3.7.1.3). Genes: kynU (HFA01_17120, A0A511WQM9)
  L-kynurenine + H2O = anthranilate + L-alanine + H(+) [RHEA:16813]
  3-hydroxy-L-kynurenine + H2O = 3-hydroxyanthranilate + L-alanine + H(+) [RHEA:25143]

Sub-pathway: quinolinate from iminoaspartate
Step 1 of 1: quinolinate synthase (EC 2.5.1.72). Genes: nadA (HFA01_32880, A0A511WV40)
  iminosuccinate + dihydroxyacetone phosphate = quinolinate + phosphate + 2 H2O + H(+) [RHEA:25888]

Sub-pathway: nicotinate D-ribonucleotide from quinolinate
Step 1 of 1: nicotinate-nucleotide diphosphorylase (carboxylating) (EC 2.4.2.19). Genes: nadC (HFA01_32890, A0A511WVU7)
  nicotinate beta-D-ribonucleotide + CO2 + diphosphate = quinolinate + 5-phospho-alpha-D-ribose 1-diphosphate + 2 H(+) [RHEA:12733]

Sub-pathway: deamido-NAD(+) from nicotinate D-ribonucleotide
Step 1 of 1: nicotinate-nucleotide adenylyltransferase (EC 2.7.7.18). Genes: nadD (HFA01_02610, A0A511WLJ2)
  nicotinate beta-D-ribonucleotide + ATP + H(+) = deamido-NAD(+) + diphosphate [RHEA:22860]

Sub-pathway: NAD(+) from deamido-NAD(+) (ammonia route)
Step 1 of 1: NAD(+) synthase (EC 6.3.1.5). Genes: nadE_1 (HFA01_02030, A0A511WN46), nadE_2 (HFA01_17620, A0A511WQS4)
  deamido-NAD(+) + NH4(+) + ATP = AMP + diphosphate + NAD(+) + H(+) [RHEA:21188]

Pathway: NAD(+) biosynthesis (cofactor biosynthesis) in Halobacillus faecis.
